Pentose phosphate pathway in Antarcticimicrobium sediminis

Class: Carbohydrate degradation. Proteins placed by automatic annotation (unreviewed entries).

Sub-pathway: D-ribose 5-phosphate from D-ribulose 5-phosphate (non-oxidative stage)
Step 1 of 1: ribose-5-phosphate isomerase (EC 5.3.1.6). Genes: rpiA (E1B25_01285, A0A4R5F096)
  aldehydo-D-ribose 5-phosphate = D-ribulose 5-phosphate [RHEA:14657]

Sub-pathway: D-glyceraldehyde 3-phosphate and beta-D-fructose 6-phosphate from D-ribose 5-phosphate and D-xylulose 5-phosphate (non-oxidative stage)
Step 2 of 3: transaldolase (EC 2.2.1.2). Genes: fsa (E1B25_06650, A0A4V2Z8C0)
  D-sedoheptulose 7-phosphate + D-glyceraldehyde 3-phosphate = D-erythrose 4-phosphate + beta-D-fructose 6-phosphate [RHEA:17053]

Sub-pathway: D-ribulose 5-phosphate from D-glucose 6-phosphate (oxidative stage)
Step 1 of 3: glucose-6-phosphate dehydrogenase (NADP(+)) (EC 1.1.1.49); glucose-6-phosphate dehydrogenase [NAD(P)(+)] (EC 1.1.1.363). Genes: zwf (E1B25_10115, A0A4R5EUI9)
  D-glucose 6-phosphate + NADP(+) = 6-phospho-D-glucono-1,5-lactone + NADPH + H(+) [RHEA:15841]
Step 2 of 3: 6-phosphogluconolactonase (EC 3.1.1.31). Genes: pgl (E1B25_10110, A0A4R5EU94)
  6-phospho-D-glucono-1,5-lactone + H2O = 6-phospho-D-gluconate + H(+) [RHEA:12556]
